Glycolysis in Coprinopsis cinerea okayama7#130

Class: Carbohydrate degradation. Proteins placed by automatic annotation (unreviewed entries).

Sub-pathway: D-glyceraldehyde 3-phosphate and glycerone phosphate from D-glucose
Step 1 of 4: hexokinase (EC 2.7.1.1). Genes: CC1G_11986 (A8P0Q1)
  a D-hexose + ATP = a D-hexose 6-phosphate + ADP + H(+) [RHEA:22740]
  D-fructose + ATP = D-fructose 6-phosphate + ADP + H(+) [RHEA:16125]
Step 2 of 4: glucose-6-phosphate isomerase (EC 5.3.1.9). Genes: pgi (CC1G_15643, A8P8Q9)
  alpha-D-glucose 6-phosphate = beta-D-fructose 6-phosphate [RHEA:11816]
Step 3 of 4: 6-phosphofructokinase (EC 2.7.1.11). Genes: CC1G_14425 (D6RMA9)
  beta-D-fructose 6-phosphate + ATP = beta-D-fructose 1,6-bisphosphate + ADP + H(+) [RHEA:16109]
Step 4 of 4: fructose-bisphosphate aldolase (EC 4.1.2.13). Genes: CC1G_06383 (A8NTT5), CC1G_06653 (A8P7W1)
  beta-D-fructose 1,6-bisphosphate = D-glyceraldehyde 3-phosphate + dihydroxyacetone phosphate [RHEA:14729]

Sub-pathway: pyruvate from D-glyceraldehyde 3-phosphate
Step 1 of 5: glyceraldehyde-3-phosphate dehydrogenase (phosphorylating) (EC 1.2.1.12); glyceraldehyde-3-phosphate dehydrogenase (NAD(P)(+)) (phosphorylating) (EC 1.2.1.59). Genes: CC1G_09116 (A8NJ68), CC1G_09117 (A8NJ70)
  D-glyceraldehyde 3-phosphate + phosphate + NAD(+) = (2R)-3-phospho-glyceroyl phosphate + NADH + H(+) [RHEA:10300]
Step 3 of 5: phosphoglycerate mutase (2,3-diphosphoglycerate-dependent) (EC 5.4.2.11); phosphoglycerate mutase (2,3-diphosphoglycerate-independent) (EC 5.4.2.12). Genes: CC1G_02768 (A8MZZ6)
  (2R)-2-phosphoglycerate = (2R)-3-phosphoglycerate [RHEA:15901]
Step 4 of 5: phosphopyruvate hydratase (EC 4.2.1.11). Genes: CC1G_00616 (A8N3J7)
  (2R)-2-phosphoglycerate = phosphoenolpyruvate + H2O [RHEA:10164]
Step 5 of 5: pyruvate kinase (EC 2.7.1.40). Genes: CC1G_10283 (A8N162)
  pyruvate + ATP = phosphoenolpyruvate + ADP + H(+) [RHEA:18157]

Not placed at a step:
Other members. Genes: CC1G_00460 (A8NY07)
